Organism: Pseudomonas protegens Pf-5. Proteins placed by automatic annotation (unreviewed entries).

Sub-pathway: acetyl-CoA from acetate
Step 2 of 2: phosphate acetyltransferase (EC 2.3.1.8). Genes: pta (PFL_0938, Q4KI64)
  acetyl-CoA + phosphate = acetyl phosphate + CoA [RHEA:19521]

Pathway: acetyl-CoA biosynthesis (metabolic intermediate biosynthesis) in Pseudomonas protegens Pf-5.
